(3E)-4,8-dimethylnona-1,3,7-triene biosynthesis I

Organism: Rosa multiflora
Source: RmultifloraCyc enzyme list, placed on PMN pathways by enzyme name (computationally predicted pathway/genome database)

Steps:
1. (2E,6E)-farnesyl diphosphate + H2O => (3S,6E)-nerolidol + diphosphate (EC 4.2.3.48; RXN-8616)
   enzyme: (3S)-nerolidol synthase, encoded by RMU_SC0000365.1_G000040, RMU_SC0000365.1_G000043, RMU_SC0030338.1_G000001, RMU_SC0040325.1_G000001, RMU_SC0002210.1_G000005, RMU_SC0002210.1_G000006, RMU_SC0002210.1_G000008, RMU_SC0002210.1_G000009, RMU_SC0002521.1_G000037, RMU_SC0008308.1_G000011, RMU_SC0008308.1_G000013, RMU_SC0010871.1_G000010, RMU_SC0010871.1_G000028
2. H+ + (3S,6E)-nerolidol + NADPH + dioxygen => (3E)-4,8-dimethylnona-1,3,7-triene + but-1-en-3-one + NADP+ + 2 H2O (EC 1.14.13; RXN-11911)
   enzyme: DMNT synthase, encoded by RMU_SC0001521.1_G000036
3. (2E,6E)-farnesyl diphosphate + H2O => (3R,6E)-nerolidol + diphosphate (EC 4.2.3.49; RXN-11575)
   no enzyme is linked to this step in the database
4. H+ + (3R,6E)-nerolidol + NADPH + dioxygen => (3E)-4,8-dimethylnona-1,3,7-triene + but-1-en-3-one + NADP+ + 2 H2O (EC 1.14.13; RXN-8619)
   no enzyme is linked to this step in the database

Genes (14): RMU_SC0000365.1_G000040, RMU_SC0000365.1_G000043, RMU_SC0030338.1_G000001, RMU_SC0040325.1_G000001, RMU_SC0002210.1_G000005, RMU_SC0002210.1_G000006, RMU_SC0002210.1_G000008, RMU_SC0002210.1_G000009, RMU_SC0002521.1_G000037, RMU_SC0008308.1_G000011, RMU_SC0008308.1_G000013, RMU_SC0010871.1_G000010, RMU_SC0010871.1_G000028, RMU_SC0001521.1_G000036

Identifier: PWY-5434
Synonyms: nerolidol biosynthesis; 4,8-dimethyl-1,3(E),7-nonatriene biosynthesis; DMNT biosynthesis
Pathway class: (3E)-4,8-dimethylnona-1,3,7-triene biosynthesis
Linked pathways: (2E,6E)-farnesyl diphosphate -> trans, trans-farnesyl diphosphate biosynthesis
Evidence in the reference record: experimental
References: PMID 12481088, 10805454, 16580034, 10482672, 11607499, 15796607

Summary (from the reference record of this pathway):
General Background The two acyclic homoterpenes (3E)-4,8-dimethylnona-1,3,7-triene (DMNT) and 4,8,12-trimethyl-1,3,7,11-tridecatetraene (TMTT) are widespread constituents of flower fragrances. These homoterpenes are released from the foliage of many plant species following herbivore damage. These compounds are part of the arsenal used in plant tritrophic 'indirect defense', which uses the volatile compounds to attract predators of the herbivores and help them locate their prey so that they do less damage to the host plants [PMID 10517823, 16723271]. It has been suggested that DMNT might be stored as a β-glucoside of its sesquiterpenoid precursor (3S,6E)-nerolidol and is cleaved by a β-glucosidase contained in the regurgitant of the feeding insect. DMNT would then be generated by an oxidative degradation as exemplified in this pathway. Synthesis of sesquiterpenes occurs in the cytosol, however, several studies have shown that the isoprene units of DMNT originate both from the cytosolic mevalonate pathway I and the plastidic methylerythritol phosphate pathway [PMID 15796607, 16580034]. About This Pathway The FPP isoprenoid precursor to this pathway is first acted on by a terpene synthase to form nerolidol. Two different enantiomers may be formed. Different plant species have been observed to contain one or both of these enantiomers (see refs in ) and plant enzymes that produce both the R-enantiomer [PMID 12481088] and the S-enantiomer [PMID 10805454, 10482672] have been experimentally identified. The next step in the pathway is an oxidative degradation. This was long hypothesized to occur through the activity of a cytochrome p450 monooxygenase, but experimental proof was lacking until an Arabidopsis p450 enzyme, CYP82G1, was discovered that can catalyze the formation of DMNT from (3S,6E)-nerolidol when expressed in yeast [PMID 21088219]. CYP82G1 is unlikely to perform this function in planta because Arabidopsis thaliana col does not appear to have a nerolidol synthase. However, several potential orthologs of this enzyme in DMNT-producing species may be good candidates to test for DMNT synthase activty. For example, poplar produces DMNT [PMID 14756770] and has a member of the CYP82 family of enzymes, CYP82L2 with 53% amino acid identity to CYP82G1[PMID 21088219]. Although CYP82G1 acted on the (3S,6E)-nerolidol and a number of other plant species, such as Phaseolus lunatus (lima bean), exclusively act on the S-enantiomer, a broad survey of plants revealed that there are examples of species where both enantiomers can be used. And a direct test revealed that the R-enantiomer can be taken up and used by maize to produce DMNT [PMID 12481088]. Although there is now firm evidence that a cytochrome p450 enzyme can catalyze the formation of DMNT the exact mechanism of enzyme action is still being investigated. For instance, it is possible that CYP82G1 may promote the direct transformation of (3S,6E)-nerolidol to DMNT with the concomittant release of but-1-en-3-one as depicted in this pathway diagram. However, this reaction is labeled a "hypothetical" because this has not been experimentally verified. Interestingly, the formation of but-1-en-3-one has not been detected in reactions using an analogous compound TMTT when CYP82G1 is expressed in yeast (see TMTT biosynthesis)[PMID 21088219]. The authors state that but-1-en-3-one may not be detected because of its high chemical reactivity. However, it is also possible that a two-step conversion may occur that includes the formation of intermediate C-13 compound (E)-geranylacetone. This compound has been detected to exist in numerous plant species such as apple and Eucalyptus falcata [PMID 20860027, 20658674]. Several researchers have examined this (3S,6E)-nerolidol to DMNT chemical conversion in different plants ( and see refs in [PMID 21088219]), but further work will be required to clarify the exact manner in which the final step of this pathway is executed.
